# Cytokine-cytokine receptor interaction - Semicossyphus pulcher (California sheephead)
KEGG pathway spul04060
Organism: Semicossyphus pulcher (California sheephead) (Eukaryotes > Animals > Fishes > other Teleostei)
Derived from the reference map by orthology, which does not show that the pathway is active here.
Class: Environmental Information Processing > Signaling molecules and interaction

Cytokines are soluble extracellular proteins or glycoproteins that are crucial intercellular regulators and mobilizers of cells engaged in innate as well as adaptive inflammatory host defenses, cell growth, differentiation, cell death, angiogenesis, and development and repair processes aimed at the restoration of homeostasis. Cytokines are released by various cells in the body, usually in response to an activating stimulus, and they induce responses through binding to specific receptors on the cell surface of target cells. Cytokines can be grouped by structure into different families and their receptors can likewise be grouped.

## Interactions and regulation (reference wiring, genes placed by orthology)
* 138609407 [IL6] activates the complex of il12rb2l group (il12rb2l, il6st, 138591187 [IL6ST], 138610930 [IL6ST]) + il6r.
* 138593079 [IFNA] group (138593079 [IFNA], 138593704 [IFNA], 138603972 [IFNA], 138604436 [IFNA]) activates 138608238 [IFNAR2].
* 138609616 [TNF] activates tnfrsf1a/138589538 [TNFRSF1A] and tnfrsf1b.
* ccl25b/ccl25a activates ccr9a/138595851 [CCR9] and ackr4b/ackr4a.
* 138613503 [CCL3] activates 138584409 [CCR5].
* 138613072 [CCL4]/138613117 [CCL4] activates 138584409 [CCR5].
* cxcl19/138594307 [IL8]/138600353 [IL8] activates cxcr2/138592478 [CXCR2]/138603622 [CXCR2].
* il11a activates the complex of il11ra + il12rb2l group.
* il12a group (il12a, il12ba, il12bb, il12b2, 138612099 [IL12A]) activates the complex of il12rb2/il23r + il12rb1.
* tnfb activates tnfrsf1a/138589538 [TNFRSF1A], tnfrsf1b and 138589476 [TNFRSF14] group (138589476 [TNFRSF14], 138589827 [TNFRSF14], 138589940 [TNFRSF14], 138590304 [TNFRSF14], 138590349 [TNFRSF14], 138590361 [TNFRSF14], 138590371 [TNFRSF14], 138590373 [TNFRSF14], 138590378 [TNFRSF14], 138590381 [TNFRSF14]).
* tnfsf14a/138594845 [TNFSF14] activates 138589476 [TNFRSF14] group and tnfrsf11b/138583728 [TNFRSF6B].
* cd40lg/faslg activates tnfrsf11b/138583728 [TNFRSF6B] and fas.
* tgfb1a is linked to the complex of tgfbr1b + 138584361 [TGFBR2]/138592355 [TGFBR2]/138609114 [TGFBR2] (relation type not given).
* tgfb2/tgfb5 is linked to the complex of tgfbr1b + 138584361 [TGFBR2]/138592355 [TGFBR2]/138609114 [TGFBR2] (relation type not given).
* tgfb3/138612851 [TGFB3] is linked to the complex of tgfbr1b + 138584361 [TGFBR2]/138592355 [TGFBR2]/138609114 [TGFBR2] and the complex of acvrl1 + 138584361 [TGFBR2]/138592355 [TGFBR2]/138609114 [TGFBR2] (relation type not given).
* gdf15 is linked to 138584361 [TGFBR2]/138592355 [TGFBR2]/138609114 [TGFBR2] (relation type not given).
* bmp16 group (bmp16, admp, bmp2b, 138593028 [BMP2]) activates the complex of bmpr1aa + acvr2aa/138603379 [ACVR2A], the complex of bmpr1aa + acvr2ba/138611806 [ACVR2B], the complex of bmpr1aa + 138591998 [BMPR2]/138603509 [BMPR2], the complex of acvr2aa/138603379 [ACVR2A] + bmpr1bb/bmpr1ba, the complex of bmpr1bb/bmpr1ba + acvr2ba/138611806 [ACVR2B] and the complex of 138591998 [BMPR2]/138603509 [BMPR2] + bmpr1bb/bmpr1ba.
* bmp4 activates the complex of bmpr1aa + acvr2aa/138603379 [ACVR2A], the complex of bmpr1aa + acvr2ba/138611806 [ACVR2B], the complex of bmpr1aa + 138591998 [BMPR2]/138603509 [BMPR2], the complex of acvr2aa/138603379 [ACVR2A] + bmpr1bb/bmpr1ba, the complex of bmpr1bb/bmpr1ba + acvr2ba/138611806 [ACVR2B] and the complex of 138591998 [BMPR2]/138603509 [BMPR2] + bmpr1bb/bmpr1ba.
* gdf5 activates the complex of bmpr1aa + acvr2aa/138603379 [ACVR2A], the complex of bmpr1aa + acvr2ba/138611806 [ACVR2B], the complex of bmpr1aa + 138591998 [BMPR2]/138603509 [BMPR2], the complex of acvr2aa/138603379 [ACVR2A] + bmpr1bb/bmpr1ba, the complex of bmpr1bb/bmpr1ba + acvr2ba/138611806 [ACVR2B] and the complex of 138591998 [BMPR2]/138603509 [BMPR2] + bmpr1bb/bmpr1ba.
* gdf6a/gdf6b activates the complex of bmpr1aa + acvr2aa/138603379 [ACVR2A], the complex of bmpr1aa + acvr2ba/138611806 [ACVR2B], the complex of bmpr1aa + 138591998 [BMPR2]/138603509 [BMPR2], the complex of acvr2aa/138603379 [ACVR2A] + bmpr1bb/bmpr1ba, the complex of bmpr1bb/bmpr1ba + acvr2ba/138611806 [ACVR2B] and the complex of 138591998 [BMPR2]/138603509 [BMPR2] + bmpr1bb/bmpr1ba.
* 138607041 [CCL17] activates ccr8.2/ccr12b.2/138584375 [CCR4].
* 138606839 [CCL5] activates ccr8.2/ccr12b.2/138584375 [CCR4] and 138584409 [CCR5].
* 138588632 [CXCL9] activates cxcr3.2/cxcr3.1/138584097 [CXCR3].
* il15/il15l activates the complex of 138605547 [IL2RG] + il2rb/138594737 [IL2RB].
* il21 activates the complex of il21r.1/138593730 [IL21R] + 138605547 [IL2RG].
* ebi3/138595473 [IL27] activates il12rb2l group.
* 138610350 [IL1B] activates the complex of il1rap + il1rl2 and 138592699 [IL1R2].
* tnfsf10/138591559 [TNFSF10] activates tnfrsfa/hdr.
* gdf2/bmp10/138602300 [BMP10] is linked to the complex of acvrl1 + acvr2aa/138603379 [ACVR2A] and the complex of acvrl1 + 138591998 [BMPR2]/138603509 [BMPR2] (relation type not given).
* inha is linked to acvr2aa/138603379 [ACVR2A] and acvr2ba/138611806 [ACVR2B] (relation type not given).
* bmp3 is linked to acvr2ba/138611806 [ACVR2B] (relation type not given).
* bmp15 activates the complex of 138591998 [BMPR2]/138603509 [BMPR2] + bmpr1bb/bmpr1ba.
* cxcl12a/cxcl12b activates cxcr4b/138611452 [CXCR4] and 138592273 [CXCR7]/138603709 [CXCR7].
* clcf1 activates the complex of cntfr + lifra/138605130 [LIFR] + il12rb2l group.
* eda activates edar.
* ngfa/ngfb activates nradd/ngfrb/ngfra.
* gdf10a/gdf10b is linked to the complex of acvr1ba/138606140 [ACVR1B] + acvr2aa/138603379 [ACVR2A] (relation type not given).
* gdf11 is linked to the complex of tgfbr1b + acvr2aa/138603379 [ACVR2A], the complex of tgfbr1b + acvr2ba/138611806 [ACVR2B], the complex of acvr1ba/138606140 [ACVR1B] + acvr2aa/138603379 [ACVR2A] and the complex of acvr1ba/138606140 [ACVR1B] + acvr2ba/138611806 [ACVR2B] (relation type not given).
* tnfsf12 activates 138593733 [TNFRSF12A].
* inhbaa/inhbab is linked to the complex of acvr1ba/138606140 [ACVR1B] + acvr2aa/138603379 [ACVR2A] and the complex of acvr1ba/138606140 [ACVR1B] + acvr2ba/138611806 [ACVR2B] (relation type not given).
* inhbb/138603334 [INHBB]/138606481 [INHBB] is linked to the complex of acvr1ba/138606140 [ACVR1B] + acvr2aa/138603379 [ACVR2A], the complex of acvr1ba/138606140 [ACVR1B] + acvr2ba/138611806 [ACVR2B], the complex of 138592064 [ACVR1C] + acvr2aa/138603379 [ACVR2A] and the complex of 138592064 [ACVR1C] + acvr2ba/138611806 [ACVR2B] (relation type not given).
* gdf3 is linked to the complex of acvr1ba/138606140 [ACVR1B] + acvr2aa/138603379 [ACVR2A], the complex of acvr1ba/138606140 [ACVR1B] + acvr2ba/138611806 [ACVR2B], the complex of 138592064 [ACVR1C] + acvr2aa/138603379 [ACVR2A] and the complex of 138592064 [ACVR1C] + acvr2ba/138611806 [ACVR2B] (relation type not given).
* ndr2/ndr1/spaw is linked to the complex of acvr1ba/138606140 [ACVR1B] + acvr2aa/138603379 [ACVR2A], the complex of acvr1ba/138606140 [ACVR1B] + acvr2ba/138611806 [ACVR2B], the complex of 138592064 [ACVR1C] + acvr2aa/138603379 [ACVR2A] and the complex of 138592064 [ACVR1C] + acvr2ba/138611806 [ACVR2B] (relation type not given).
* mstnb/138603329 [MSTN] activates the complex of tgfbr1b + acvr2ba/138611806 [ACVR2B] and the complex of acvr1ba/138606140 [ACVR1B] + acvr2ba/138611806 [ACVR2B].
* bmp5 activates the complex of acvr2aa/138603379 [ACVR2A] + acvr1l/138592081 [ACVR1], the complex of acvr1l/138592081 [ACVR1] + acvr2ba/138611806 [ACVR2B], the complex of 138591998 [BMPR2]/138603509 [BMPR2] + acvr1l/138592081 [ACVR1], the complex of bmpr1aa + acvr2aa/138603379 [ACVR2A], the complex of bmpr1aa + acvr2ba/138611806 [ACVR2B], the complex of bmpr1aa + 138591998 [BMPR2]/138603509 [BMPR2], the complex of bmpr1bb/bmpr1ba + acvr2aa/138603379 [ACVR2A], the complex of bmpr1bb/bmpr1ba + acvr2ba/138611806 [ACVR2B] and the complex of 138591998 [BMPR2]/138603509 [BMPR2] + bmpr1bb/bmpr1ba.
* bmp6 activates the complex of acvr2aa/138603379 [ACVR2A] + acvr1l/138592081 [ACVR1], the complex of acvr1l/138592081 [ACVR1] + acvr2ba/138611806 [ACVR2B], the complex of 138591998 [BMPR2]/138603509 [BMPR2] + acvr1l/138592081 [ACVR1], the complex of bmpr1aa + acvr2aa/138603379 [ACVR2A], the complex of bmpr1aa + acvr2ba/138611806 [ACVR2B], the complex of bmpr1aa + 138591998 [BMPR2]/138603509 [BMPR2], the complex of bmpr1bb/bmpr1ba + acvr2aa/138603379 [ACVR2A], the complex of bmpr1bb/bmpr1ba + acvr2ba/138611806 [ACVR2B] and the complex of 138591998 [BMPR2]/138603509 [BMPR2] + bmpr1bb/bmpr1ba.
* bmp7b/138605539 [BMP7] activates the complex of acvr2aa/138603379 [ACVR2A] + acvr1l/138592081 [ACVR1], the complex of acvr1l/138592081 [ACVR1] + acvr2ba/138611806 [ACVR2B], the complex of 138591998 [BMPR2]/138603509 [BMPR2] + acvr1l/138592081 [ACVR1], the complex of bmpr1aa + acvr2aa/138603379 [ACVR2A], the complex of bmpr1aa + acvr2ba/138611806 [ACVR2B], the complex of bmpr1aa + 138591998 [BMPR2]/138603509 [BMPR2], the complex of bmpr1bb/bmpr1ba + acvr2aa/138603379 [ACVR2A], the complex of bmpr1bb/bmpr1ba + acvr2ba/138611806 [ACVR2B] and the complex of 138591998 [BMPR2]/138603509 [BMPR2] + bmpr1bb/bmpr1ba.
* bmp8a activates the complex of acvr2aa/138603379 [ACVR2A] + acvr1l/138592081 [ACVR1], the complex of acvr1l/138592081 [ACVR1] + acvr2ba/138611806 [ACVR2B], the complex of 138591998 [BMPR2]/138603509 [BMPR2] + acvr1l/138592081 [ACVR1], the complex of bmpr1aa + acvr2aa/138603379 [ACVR2A], the complex of bmpr1aa + acvr2ba/138611806 [ACVR2B], the complex of bmpr1aa + 138591998 [BMPR2]/138603509 [BMPR2], the complex of bmpr1bb/bmpr1ba + acvr2aa/138603379 [ACVR2A], the complex of bmpr1bb/bmpr1ba + acvr2ba/138611806 [ACVR2B] and the complex of 138591998 [BMPR2]/138603509 [BMPR2] + bmpr1bb/bmpr1ba.
* il10 activates the complex of il10rb/138608247 [IL10RB] + il10ra.
* il17a/f1/il17a/f3 activates the complex of il17ra1a/138612602 [IL17RA] + il17rc/138589873 [IL17RC].
* il17c/138606832 [IL17C] activates il17re.
* gdf9 is linked to the complex of acvr1ba/138606140 [ACVR1B] + 138591998 [BMPR2]/138603509 [BMPR2] (relation type not given).
* ccl20b group (ccl20b, 138611988 [CCL20], 138612004 [CCL20], 138612123 [CCL20]) activates ccr6b/138585171 [CCR6]/138585172 [CCR6].
* epoa activates epor.
* smtla/gh1 activates ghrb/ghra/138603557 [GHR].
* prl2/prl/138612661 [PRL] activates prlra.
* thpo activates mpl.
* il20 activates the complex of ifnlr1/il20ra + il20rb and il20rb.
* il22 activates il10rb/138608247 [IL10RB].
* il16/138583661 [IL16] activates cd4-1.
* amh is linked to acvr1l/138592081 [ACVR1] and bmpr1aa (relation type not given).
* 138599772 [LEP] activates lepr.
* il34 activates csf1rb/138597875 [CSF1R].

## Genes
* 138583322: interleukin 31 receptor subunit alpha [K22630]
* 138583568: tumor necrosis factor receptor superfamily member 5 [K03160]
* ifnlr1 (138583573): interferon lambda receptor 1 [K05136]
* 138583661: interleukin 16 [K22628]
* cxcr3.2 (138583679): C-X-C chemokine receptor type 3-2 [K04188]
* 138583728: tumor necrosis factor receptor superfamily member 6B [K05143]
* tnfb (138583816): tumor necrosis factor b (TNF superfamily, member 2) [K05468]
* cd4-1 (138583880): CD4-1 molecule [K06454]
* cxcr3.1 (138583937): C-X-C chemokine receptor type 3.1 [K04188]
* csf3r (138584001): granulocyte colony-stimulating factor receptor [K05061]
* tnfrsf21 (138584056): tumor necrosis factor receptor superfamily member 21 [K05157]
* il6r (138584091): interleukin-6 receptor subunit alpha [K05055]
* 138584097: C-X-C chemokine receptor type 3 [K04188]
* gdf6a (138584132): growth/differentiation factor 6-A [K20012]
* ccr8.2 (138584337): C-C chemokine receptor type 5 [K04179]
* 138584361: TGF-beta receptor type-2 [K04388; EC 2.7.11.30]
* 138584375: C-C chemokine receptor type 4 [K04179]
* 138584409: C-C chemokine receptor type 5 [K04180]
* tgfb2 (138584424): transforming growth factor beta-2 proprotein [K13376]
* nradd (138584425): death domain-containing membrane protein NRADD [K02583]
* il21r.1 (138584502): interleukin 21 receptor, tandem duplicate 1 [K05075]
* 138584584: tumor necrosis factor receptor superfamily member 11B [K05148]
* il11a (138584669): uncharacterized protein il11a [K05417]
* 138584670: interleukin 9 receptor [K05073]
* tnfrsf1a (138584718): tumor necrosis factor receptor superfamily member 1A [K03158]
* 138585171: C-C chemokine receptor type 6 [K04181]
* 138585172: C-C chemokine receptor type 6 [K04181]
* il20ra (138585455): interleukin-20 receptor subunit alpha [K05136]
* fas (138588149): tumor necrosis factor receptor superfamily member 6 [K04390]
* bmp5 (138588306): bone morphogenetic protein 5 [K04663]
* cxcl12a (138588395): chemokine (C-X-C motif) ligand 12a (stromal cell-derived factor 1) [K10031]
* ifngr1l (138588538): growth/differentiation factor 10b [K05132]
* gdf10a (138588563): growth/differentiation factor 10 [K22674]
* 138588632: C-X-C motif chemokine 9 [K05416]
* bmpr1aa (138588966): bone morphogenetic protein receptor, type IAa [K04673; EC 2.7.11.30]
* il17re (138589186): interleukin 17 receptor E [K05168]
* 138589340: interleukin 18 receptor 1 [K05173]
* acvr1ba (138589419): activin A receptor type 1Ba [K13567; EC 2.7.11.30]
* 138589476: tumor necrosis factor receptor superfamily member 14 [K05152]
* acvrl1 (138589477): serine/threonine-protein kinase receptor R3 isoform X1 [K13594; EC 2.7.11.30]
* 138589538: tumor necrosis factor receptor superfamily member 1A [K03158]
* tnfrsf9a (138589597): tumor necrosis factor receptor superfamily member 9a [K05146]
* cd40 (138589728): tumor necrosis factor receptor superfamily member 5 [K03160]
* bmp7b (138589757): bone morphogenetic protein 7b [K16621]
* 138589827: tumor necrosis factor receptor superfamily member 14 [K05152]
* 138589845: interleukin 17 receptor B [K05165]
* 138589873: interleukin 17 receptor C [K05166]
* 138589940: tumor necrosis factor receptor superfamily member 14 [K05152]
* ngfa (138590138): neurotrophin-7 [K02582]
* 138590290: interleukin 18 receptor accessory protein [K05174]
* 138590304: tumor necrosis factor receptor superfamily member 14 [K05152]
* 138590349: tumor necrosis factor receptor superfamily member 14 [K05152]
* 138590361: tumor necrosis factor receptor superfamily member 14 [K05152]
* 138590371: tumor necrosis factor receptor superfamily member 14 [K05152]
* 138590373: tumor necrosis factor receptor superfamily member 14 [K05152]
* 138590378: tumor necrosis factor receptor superfamily member 14 [K05152]
* 138590381: tumor necrosis factor receptor superfamily member 14 [K05152]
* acvr1l (138590815): activin receptor type-1 [K04675; EC 2.7.11.30]
* tgfb3 (138590884): transforming growth factor beta-3 proprotein [K13377]
* il16 (138591007): pro-interleukin-16 [K22628]
* ccr6b (138591096): C-C chemokine receptor type 6 [K04181]
* 138591187: interleukin 6 signal transducer [K05060]
* bmp4 (138591336): bone morphogenetic protein 4 [K04662]
* 138591559: tumor necrosis factor ligand superfamily member 10-like [K04721]
* ebi3 (138591705): interleukin-27 subunit beta [K24476]
* il17a/f1 (138591788): interleukin 17a/f1 [K05494]
* 138591998: bone morphogenetic protein receptor type-2 [K04671; EC 2.7.11.30]
* mstnb (138592022): growth/differentiation factor 8 [K05497]
* 138592064: activin receptor type-1C [K13568; EC 2.7.11.30]
* 138592081: activin receptor type-1 [K04675; EC 2.7.11.30]
* 138592273: C-X-C chemokine receptor type 7 (atypical chemokine receptor 3) [K04304]
* cxcr4b (138592275): C-X-C chemokine receptor type 4b [K04189]
* acvr2aa (138592284): activin receptor type-2A isoform X1 [K04670; EC 2.7.11.30]
* edar (138592312): tumor necrosis factor receptor superfamily member EDAR [K05162]
* 138592355: TGF-beta receptor type-2 [K04388; EC 2.7.11.30]
* cxcr2 (138592399): C-X-C chemokine receptor type 1 [K05050]
* tnfsf13b (138592441): tumor necrosis factor ligand superfamily member 13B [K05476]
* il17d (138592443): interleukin-17D [K05492]
* 138592478: C-X-C chemokine receptor type 2 [K05050]
* inhbb (138592487): inhibin beta B chain [K22687]
* 138592513: interleukin 1 receptor-like 1 [K05171]
* il1rl2 (138592535): interleukin-1 receptor type 1 [K04386]
* 138592699: interleukin 1 receptor type II [K04387]
* gdf3 (138592852): protein DVR-1 [K22672]
* 138592961: interleukin 18 receptor 1 [K05173]
* 138593028: bone morphogenetic protein 2 [K21283]
* 138593079: interferon alpha [K05414]
* 138593293: interleukin 4 receptor [K05071]
* gdf10b (138593575): growth differentiation factor 10 [K22674]
* 138593704: interferon alpha [K05414]
* 138593730: interleukin 21 receptor [K05075]
* 138593733: tumor necrosis factor receptor superfamily member 12A [K05149]
* ngfrb (138593851): nerve growth factor receptor b [K02583]
* ndr2 (138593958): nodal-related 2 [K04666]
* gdf2 (138593976): growth/differentiation factor 2 [K22670]
* il13ra2 (138594149): interleukin-13 receptor subunit alpha-2 [K05077]
* 138594307: interleukin 8 [K10030]
* ifngr1 (138594692): interferon gamma receptor 1 [K05132]
* cxcl12b (138594729): chemokine (C-X-C motif) ligand 12b (stromal cell-derived factor 1) [K10031]
* 138594737: interleukin 2 receptor beta [K05069]
* 138594845: tumor necrosis factor ligand superfamily member 14 [K05477]
* il15 (138594984): interleukin-15 [K05433]
* 138595473: interleukin 27 subunit alpha [K22629]
* tgfbr1b (138595568): TGF-beta receptor type-1b [K04674; EC 2.7.11.30]
* ccl20b (138595640): C-C motif chemokine 20b [K14625]
* ackr4b (138595645): atypical chemokine receptor 4b [K04186]
* bmp6 (138595651): bone morphogenetic protein 6 [K16620]
* tnfrsf11a (138595669): tumor necrosis factor receptor superfamily member 11A [K05147]
* inhbaa (138595709): inhibin subunit beta Aa [K04667]
* 138595851: C-C chemokine receptor type 9 [K04184]
* ccr12b.2 (138595881): C-C chemokine receptor type 3 [K04179]
* acvr2ba (138596018): activin receptor type-2B [K13596; EC 2.7.11.30]
* tnfsf10 (138596152): tumor necrosis factor ligand superfamily member 10 [K04721]
* 138596905: C-X-C chemokine receptor type 5 [K04190]
* smtla (138596989): somatolactin alpha [K05438]
* tgfb1a (138597035): transforming growth factor, beta 1a [K13375]
* 138597043: tumor necrosis factor receptor superfamily member 19 [K05155]
* il15l (138597101): interleukin 15, like isoform X1 [K05433]
* bmp16 (138597152): bone morphogenetic protein 16 [K21283]
* il1rap (138597223): interleukin-1 receptor accessory protein [K04723]
* relt (138597224): tumor necrosis factor receptor superfamily member 19L [K05156]
* il10ra (138597273): interleukin-10 receptor subunit alpha [K05134]
* il12a (138597490): interleukin-12 subunit alpha [K05406]
* gdf9 (138597766): growth/differentiatio [K22673]
* clcf1 (138597794): uncharacterized protein clcf1 [K05421]
* rell2 (138597850): RELT-like protein 2 [K26541]
* 138597875: macrophage colony-stimulating factor 1 receptor [K05090; EC 2.7.10.1]
* tgfb5 (138598070): transforming growth factor beta-2 proprotein [K13376]
* eda (138598372): ectodysplasin-A isoform X1 [K05480]
* il12ba (138598577): interleukin 12Ba precursor [K05425]
* cd40lg (138598578): CD40 ligand [K04389]
* cxcl14 (138598702): C-X-C motif chemokine 14 [K10033]
* il21 (138598720): interleukin-21 [K05434]
* csf1rb (138599470): macrophage colony-stimulating factor 1 receptor 2 [K05090; EC 2.7.10.1]
* il17ra1a (138599622): interleukin 17 receptor A1a [K05164]
* il22 (138599700): interleukin-22 [K05445]
* prl2 (138599758): prolactin 2 [K05439]
* 138599772: leptin [K05424]
* 138600353: interleukin 8 [K10030]
* cxcl19 (138600354): C-X-C motif chemokine 19 [K10030]
* epoa (138600720): erythropoietin isoform X1 [K05437]
* il13ra1 (138600830): interleukin-13 receptor subunit alpha-1 [K05077]
* tnfsf12 (138600864): tumor necrosis factor ligand superfamily member 12 [K05474]
* bmp15 (138601052): bone morphogenetic protein 15 [K05498]
* rell1 (138601059): RELT-like protein 1 [K26541]
* prlra (138601940): prolactin receptor a [K05081]
* 138602155: interleukin 7 receptor [K05072]
* 138602300: bone morphogenetic protein 10 [K22670]
* bmpr1bb (138602348): bone morphogenetic protein receptor, type IBb isoform X1 [K13578; EC 2.7.11.30]
* ndr1 (138602367): nodal-related 1 [K04666]
* tnfrsfa (138602433): tumor necrosis factor receptor superfamily, member a [K04722]
* prl (138602645): prolactin [K05439]
* epor (138602818): erythropoietin receptor [K05079]
* tnfsf14a (138603030): tumor necrosis factor ligand superfamily member 14 [K05477]
* il12bb (138603049): interleukin-12 subunit beta [K05425]
* il12rb2l (138603154): interleukin 12 receptor, beta 2a, like [K05060]
* 138603329: growth differentiation factor 8 [K05497]
* 138603334: inhibin beta B chain [K22687]
* 138603379: activin receptor type-2A [K04670; EC 2.7.11.30]
* 138603509: bone morphogenetic protein receptor type-2 [K04671; EC 2.7.11.30]
* 138603557: growth hormone receptor [K05080]
* 138603622: C-X-C chemokine receptor type 2 [K05050]
* 138603709: C-X-C chemokine receptor type 7 (atypical chemokine receptor 3) [K04304]
* inha (138603745): inhibin alpha chain [K05500]
* 138603972: interferon alpha [K05414]
* gh1 (138604000): somatotropin [K05438]
* csf2rb (138604264): cytokine receptor common subunit beta isoform X1 [K04738]
* ngfra (138604411): tumor necrosis factor receptor superfamily member 16 [K02583]
* 138604436: interferon alpha [K05414]
* il2rb (138604493): interleukin-2 receptor subunit beta [K05069]
* ccr7 (138604962): C-C chemokine receptor type 7 [K04182]
* ghrb (138605089): growth hormone receptor b [K05080]
* 138605130: leukemia inhibitory factor receptor [K05058]
* cntfr (138605148): ciliary neurotrophic factor receptor subunit alpha isoform X1 [K05059]
* il11ra (138605237): interleukin-11 receptor subunit alpha [K05056]
* 138605539: bone morphogenetic protein 7 [K16621]
* 138605547: interleukin 2 receptor gamma [K05070]
* gdf11 (138605548): growth/differentiation factor 11 [K22679]
* il10 (138605570): interleukin-10 isoform X1 [K05443]
* gdf5 (138605973): growth/differentiation factor 5 [K04664]
* tnfrsf1b (138606080): tumor necrosis factor receptor superfamily member 1B [K05141]
* 138606081: tumor necrosis factor receptor superfamily member 4 [K05142]
* 138606140: activin receptor type-1B [K13567; EC 2.7.11.30]
* il20 (138606475): interleukin 19 like [K22667]
* 138606481: inhibin beta B chain [K22687]
* ngfb (138606564): nerve growth factor [K02582]
* il17rc (138606598): interleukin-17 receptor C [K05166]
* 138606832: interleukin 17C [K05491]
* 138606839: C-C motif chemokine 5 [K12499]
* il12rb2 (138606850): interleukin-12 receptor subunit beta-2 [K05064]
* xcr1a.1 (138606895): chemokine (C motif) receptor 1a, duplicate 1 [K04193]
* 138607041: C-C motif chemokine 17 [K21083]
* amh (138607071): muellerian-inhibiting factor [K04665]
* lepr (138607165): leptin receptor [K05062]
* ccl25b (138607340): C-C motif chemokine 25b [K13072]
* mpl (138607401): thrombopoietin receptor isoform X1 [K05082]
* il23r (138607587): interleukin-23 receptor [K05064]
* il12rb1 (138607628): oncostatin-M-specific receptor subunit beta [K05063]
* faslg (138607909): tumor necrosis factor ligand superfamily member 6 [K04389]
* 138608238: interferon receptor 2 [K05131]
* 138608247: interleukin 10 receptor beta [K05135]
* il10rb (138608250): interleukin-10 receptor subunit beta [K05135]
* bmp8a (138608800): bone morphogenetic protein 8A [K16622]
* tnfrsf11b (138608885): tumor necrosis factor receptor superfamily member 6B [K05143]
* 138609114: TGF-beta receptor type-2 [K04388; EC 2.7.11.30]
* gdf6b (138609173): growth/differentiation factor 6-B [K20012]
* 138609407: interleukin 6 [K05405]
* il6st (138609597): interleukin-6 receptor subunit beta [K05060]
* 138609616: tumor necrosis factor superfamily, member 2 [K03156]
* ghra (138609906): growth hormone receptor a [K05080]
* hdr (138610247): hematopoietic death receptor isoform X1 [K04722]
* bmpr1ba (138610286): bone morphogenetic protein receptor type-1B isoform X1 [K13578; EC 2.7.11.30]
* bmp3 (138610325): bone morphogenetic protein 3 [K05496]
* 138610350: interleukin 1 beta [K04519]
* bmp10 (138610521): bone morphogenetic protein 10 [K22670]
* lifra (138610572): LIF receptor subunit alpha a [K05058]
* ccl27a (138610734): C-C motif chemokine 27a [K05513]
* il12b2 (138610785): interleukin-12 subunit beta [K05425]
* spaw (138610843): southpaw [K04666]
* 138610930: interleukin 6 signal transducer [K05060]
* 138611452: C-X-C chemokine receptor type 4 [K04189]
* ackr4a (138611542): atypical chemokine receptor 4 [K04186]
* 138611562: XC chemokine receptor 1 [K04193]
* il20rb (138611615): interleukin-20 receptor subunit beta [K05137]
* ccr9a (138611646): C-C chemokine receptor type 9a [K04184]
* 138611806: activin receptor type-2B [K13596; EC 2.7.11.30]
* ccl25a (138611877): C-C motif chemokine 4 homolog [K13072]
* inhbab (138611951): inhibin subunit beta Ab [K04667]
* xcr1b.2 (138611981): chemokine XC receptor 1 [K04193]
* 138611988: C-C motif chemokine 20 [K14625]
* 138612004: C-C motif chemokine 20 [K14625]
* thpo (138612081): thrombopoietin isoform X1 [K06854]
* gdf15 (138612096): inhibin beta C chain [K05504]
* 138612099: interleukin 12A [K05406]
* 138612123: C-C motif chemokine 20 [K14625]
* admp (138612229): anti-dorsalizing morphogenic protein [K21283]
* il17a/f3 (138612596): interleukin 17a/f3 [K05494]
* 138612602: interleukin 17 receptor A [K05164]
* 138612661: prolactin [K05439]
* bmp2b (138612717): bone morphogenetic protein 2b [K21283]
* 138612851: transforming growth factor beta-3 [K13377]
* il34 (138613005): interleukin-34 [K22633]
* 138613072: C-C motif chemokine 4 [K12964]
* 138613117: C-C motif chemokine 4 [K12964]
* 138613503: C-C motif chemokine 3 [K05408]
* il17c (138613526): interleukin-17C [K05491]
